Fatty acid biosynthesis in Limoniibacter endophyticus

Class: Lipid metabolism. Proteins placed by automatic annotation (unreviewed entries).

Member: enoyl-[acyl-carrier-protein] reductase (NADH) (EC 1.3.1.9). Genes: GCM10010136_18620 (A0A8J3GHE2), GCM10010136_22820 (A0A8J3GHT4)
  a 2,3-saturated acyl-[ACP] + NAD(+) = a (2E)-enoyl-[ACP] + NADH + H(+) [RHEA:10240]
Member: beta-ketoacyl-[acyl-carrier-protein] synthase III (EC 2.3.1.180). Genes: fabH (GCM10010136_32520, A0A8J3GI83)
  malonyl-[ACP] + acetyl-CoA + H(+) = 3-oxobutanoyl-[ACP] + CO2 + CoA [RHEA:12080]
Member: 3-hydroxyacyl-[acyl-carrier-protein] dehydratase (EC 4.2.1.59). Genes: fabA (GCM10010136_22840, A0A8J3DI91)
  a (3R)-hydroxyacyl-[ACP] = a (2E)-enoyl-[ACP] + H2O [RHEA:13097]
Member: 3-oxoacyl-[acyl-carrier-protein] reductase (EC 1.1.1.100). Genes: fabG (GCM10010136_13920, A0A8J3GGH6)
  a (3R)-hydroxyacyl-[ACP] + NADP(+) = a 3-oxoacyl-[ACP] + NADPH + H(+) [RHEA:17397]
Member: beta-ketoacyl-[acyl-carrier-protein] synthase I (EC 2.3.1.41); beta-ketoacyl-[acyl-carrier-protein] synthase II (EC 2.3.1.179). Genes: GCM10010136_13900 (A0A8J3DMV5)
  a fatty acyl-[ACP] + malonyl-[ACP] + H(+) = a 3-oxoacyl-[ACP] + holo-[ACP] + CO2 [RHEA:22836]
  (9Z)-hexadecenoyl-[ACP] + malonyl-[ACP] + H(+) = 3-oxo-(11Z)-octadecenoyl-[ACP] + holo-[ACP] + CO2 [RHEA:55040]
Other members. Genes: GCM10010136_01460 (A0A8J3DJD2), acpP (GCM10010136_13910, A0A8J3DLU2)
